# DNA replication - Candidatus Phytoplasma sacchari
KEGG pathway psah03030
Organism: Candidatus Phytoplasma sacchari (Prokaryotes > Bacteria > Mycoplasmatota > Phytoplasma)
The steps and any description are KEGG's general ones. This genome's genes are matched to them by orthology.
Only part of this genome's gene assignments is listed here.
Class: Genetic Information Processing > Replication and repair

A complex network of interacting proteins and enzymes is required for DNA replication. Generally, DNA replication follows a multistep enzymatic pathway. At the DNA replication fork, a DNA helicase (DnaB or MCM complex) precedes the DNA synthetic machinery and unwinds the duplex parental DNA in cooperation with the SSB or RPA. On the leading strand, replication occurs continuously in a 5 to 3 direction, whereas on the lagging strand, DNA replication occurs discontinuously by synthesis and joining of short Okazaki fragments. In prokaryotes, the leading strand replication apparatus consists of a DNA polymerase (pol III core), a sliding clamp (beta), and a clamp loader (gamma delta complex). The DNA primase (DnaG) is needed to form RNA primers. Normally, during replication of the lagging-strand DNA template, an RNA primer is removed either by an RNase H or by the 5 to 3 exonuclease activity of DNA pol I, and the DNA ligase joins the Okazaki fragments. In eukaryotes, three DNA polymerases (alpha, delta, and epsilon) have been identified. DNA primase forms a permanent complex with DNA polymerase alpha. PCNA and RFC function as a clamp and a clamp loader. FEN 1 and RNase H1 remove the RNA from the Okazaki fragments and DNA ligase I joins the DNA.

Genes:
  ligA (O7R10_00620): DNA ligase (NAD+) [K01972; EC 6.5.1.2]
  dnaB (O7R10_00350): replicative DNA helicase [K02314; EC 5.6.2.3]
  dnaB (O7R10_01850): replicative DNA helicase [K02314; EC 5.6.2.3]
  dnaG (O7R10_02255): DNA primase [K02316; EC 2.7.7.101]
  dnaN (O7R10_00315): DNA polymerase III subunit beta [K02338; EC 2.7.7.7]
  dnaX (O7R10_01005): DNA polymerase III subunit gamma/tau [K02343; EC 2.7.7.7]
  ssb (O7R10_00335): single-strand DNA-binding protein [K03111]
  polC (O7R10_01935): DNA polymerase III subunit alpha, Gram-positive type [K03763; EC 2.7.7.7]
